superpathway of polyamine biosynthesis

Organism: Oryza glaberrima
Source: OglaberrimaCyc enzyme list, placed on PMN pathways by enzyme name (computationally predicted pathway/genome database)

Reactions in order:
1. H2O + agmatine => ammonium + N-carbamoylputrescine (EC 3.5.3.12; AGMATINE-DEIMINASE-RXN)
   enzyme: agmatine deaminase, encoded by ORGLA04G0124100
2. 2 H+ + N-carbamoylputrescine + H2O => putrescine + CO2 + ammonium (EC 3.5.1.53; N-CARBAMOYLPUTRESCINE-AMIDASE-RXN)
   enzyme: N-carbamoylputrescine amidohydrolase, encoded by ORGLA02G0165100
[spermidine biosynthesis I]
3. S-adenosyl-L-methionine + H+ => S-adenosyl 3-(methylsulfanyl)propylamine + CO2 (EC 4.1.1.50; SAMDECARB-RXN)
   enzyme: S-adenosylmethionine decarboxylase, encoded by ORGLA04G0146400, ORGLA09G0079900, ORGLA02G0205500, ORGLA11G0214600, ORGLA05G0065200, ORGLA05G0026700
4. putrescine + S-adenosyl 3-(methylsulfanyl)propylamine => H+ + spermidine + S-methyl-5'-thioadenosine (EC 2.5.1.16; SPERMIDINESYN-RXN)
   enzyme: spermidine synthase, encoded by ORGLA02G0349300, ORGLA07G0096000, ORGLA02G0149000, ORGLA02G0098800
[spermine biosynthesis]
5. spermidine + S-adenosyl 3-(methylsulfanyl)propylamine => H+ + spermine + S-methyl-5'-thioadenosine (EC 2.5.1.22; SPERMINE-SYNTHASE-RXN)
   enzyme: spermine synthase, encoded by ORGLA02G0349300, ORGLA02G0098800, ORGLA06G0141800
   follows step 3

Genes (13): ORGLA04G0124100, ORGLA02G0165100, ORGLA04G0146400, ORGLA09G0079900, ORGLA02G0205500, ORGLA11G0214600, ORGLA05G0065200, ORGLA05G0026700, ORGLA02G0349300, ORGLA07G0096000, ORGLA02G0149000, ORGLA02G0098800, ORGLA06G0141800

Identifier: PWYQT-94
Pathway class: Amide, Amidine, Amine, and Polyamine Biosynthesis
Sub-pathways: spermine biosynthesis; spermidine biosynthesis I
Linked pathways: L-arginine -> urea cycle -> L-arginine biosynthesis II (acetyl cycle)
Evidence in the reference record: computational

Summary (from the reference record of this pathway):
General Information: The polyamines (the most common of which are putrescine, spermidine and spermine) are a group of positively charged organic polycations that are involved in many biological processes, including binding to nucleic acids, stabilizing membranes, and stimulating several enzymes. In plants, polyamines have been involved in senescence and morphogenesis [PMID 11537482]. Their specific molecular functions in vivo are however not yet fully understood. putrescine and spermidine are found in all life forms, and spermine is found mostly in eukaryotes. putrescine is formed from L-arginine by arginine decarboxylase (ADC) (this pathway or, putatively, via putrescine biosynthesis I). [Note: putrescine can also be formed directly from L-ornithine by ornithine decarboxylase (ODC; EC 4.1.1.7). However, it has been shown in the literature that Arabidopsis thaliana most likely lacks enzymes catalyzing reaction EC 4.1.1.17 [PMID 11576438] (but is present in other plant species).] There are two flavors of the ADC pathway. In both cases L-arginine is first converted to agmatine by a biosynthetic arginine decarboxylase. However, in enterobacteria and mycobacteria agmatine is converted directly to putrescine by the enzyme agmatinase (this pathway), while in higher plants, Pseudomonas spp., Aeromonas spp., and lactic bacteria, agmatine is first hydrolyzed by agmatine deiminase into N-carbamoylputrescine and ammonia, and putrescine is formed by removal of the ureido group from N-carbamoylputrescine by the enzyme N-carbamoylputrescine amidohydrolase (this pathway). spermidine and spermine are formed by the addition of a propylamine moiety to putrescine and spermidine, catalyzed by aminopropyltransferases termed spermidine and spermine synthase, respectively. The propylamine group is transferred from S-adenosyl 3-(methylthio)propylamine, which is produced by the action of the pyruvoyl-containing enzyme adenosylmethionine decarboxylase. The other product of the aminopropyltransferase reaction is S-methyl-5'-thioadenosine (MTA), which is recycled back to L-methionine. Although, in Arabidopsis, several enzyme have been predicted to have agmanitase activity, allowing the direct conversion of agmatine into putrescine, their activity remains to be confirmed.
